Gut microbiome atlas model msp_0442: Chloroalkane and chloroalkene degradation
Organism: unclassified Flavonifractor (metagenomic species pangenome msp_0442)
6 reactions.
The model file names no subsystems; reactions are grouped by the subsystem or pathway that their identifiers have in BiGG, VMH, KEGG or MetaCyc, so a group may be only a fragment of its pathway.

reaction | equation | compartment | EC | gene rule | PMID
rxn03598: Chloroacetaldehyde:NAD+ oxidoreductase | H2O + NAD + 2-Chloroethanal → NADH + 2 H+ + Chloroacetic acid | cytosol | 1.2.1.3 | - | -
rxn06926 | H2O + ATP + H+ + Ethyne + Reducedferredoxin ⇌ ADP + Phosphate + Ethylene + Oxidizedferredoxin | cytosol | 1.18.6.1 | - | -
rxn14054: trans-3-Chloro-2-propene-1-ol:NAD+ oxidoreductase | NAD + trans-3-Chloro-2-propene-1-ol ⇌ NADH + H+ + 3-Chloroallyl aldehyde | cytosol | 1.1.1.1 | - | -
rxn03552 | H2O + 3-Chloroallyl aldehyde → 3 H+ + trans-3-Chloroacrylic acid | cytosol | 1.2.1.3 | - | -
rxn14089: cis-3-Chloro-2-propene-1-ol:NAD+ oxidoreductase | NAD + cis-3-Chloro-2-propene-1-ol ⇌ NADH + H+ + cis-3-Chloroallyl aldehyde | cytosol | 1.1.1.1 | - | -
rxn06890 | H2O + cis-3-Chloroallyl aldehyde → 3 H+ + cis-3-Chloroacrylic acid | cytosol | 1.2.1.3 | - | -